One subsystem of EMBL GEMs Algibacter aquaticus SK 16, a genome-scale metabolic model of Algibacter aquaticus SK 16: 20 reactions and 20 genes.
The model file names no subsystems; reactions are grouped by the subsystem or pathway that their identifiers have in BiGG, VMH, KEGG or MetaCyc, so a group may be only a fragment of its pathway.

- D-Erythrose 4-phosphate + H2O + Phosphoenolpyruvate → 2-Dehydro-3-deoxy-D-arabino-heptonate 7-phosphate + Phosphate in the cytosol. 3-deoxy-D-arabino-heptulosonate 7-phosphate synthetase (EC 2.5.1.54), encoded by WP_069830453.1.
- 2-Dehydro-3-deoxy-D-arabino-heptonate 7-phosphate → 3-Dehydroquinate + Phosphate in the cytosol. 3-dehydroquinate synthase (EC 4.2.3.4), encoded by WP_069829980.1 or WP_069831494.1.
- 3-Dehydroquinate → 3-Dehydroshikimate + H2O in the cytosol. 3-dehydroquinate dehydratase, irreversible (EC 4.2.1.10), encoded by WP_069831135.1.
- 3-Dehydroshikimate + H+ + NADPH ⇌ NADP+ + Shikimate in the cytosol. Shikimate dehydrogenase (EC 1.1.1.282), encoded by WP_069832075.1.
- ATP + Shikimate → ADP + H+ + Shikimate 5-phosphate in the cytosol. Shikimate kinase (EC 2.7.1.71), encoded by WP_069831494.1.
- Phosphoenolpyruvate + Shikimate 5-phosphate ⇌ 5-O-(1-Carboxyvinyl)-3-phosphoshikimate + Phosphate in the cytosol. 3-phosphoshikimate 1-carboxyvinyltransferase (EC 2.5.1.19), encoded by WP_069830459.1.
- 5-O-(1-Carboxyvinyl)-3-phosphoshikimate → Chorismate + Phosphate in the cytosol. Chorismate synthase (EC 4.2.3.5), encoded by WP_069830642.1.
- Chorismate + L-Glutamine → Anthranilate + L-Glutamate + H+ + Pyruvate in the cytosol. Anthranilate synthase (EC 4.1.3.27), encoded by WP_069831732.1 or WP_069831733.1 or (WP_069831732.1 and WP_069831733.1).
- Anthranilate + 5-Phospho-alpha-D-ribose 1-diphosphate → Diphosphate + N-(5-Phospho-D-ribosyl)anthranilate in the cytosol. Anthranilate phosphoribosyltransferase (EC 2.4.2.18), encoded by WP_069831732.1 or WP_069831733.1 or WP_069831734.1.
- N-(5-Phospho-D-ribosyl)anthranilate → 1-(2-Carboxyphenylamino)-1-deoxy-D-ribulose 5-phosphate in the cytosol. Phosphoribosylanthranilate isomerase (irreversible) (EC 5.3.1.24), encoded by WP_069831736.1.
- 1-(2-Carboxyphenylamino)-1-deoxy-D-ribulose 5-phosphate + H+ → C'-(3-Indolyl)-glycerol 3-phosphate + CO2 + H2O in the cytosol. Indole-3-glycerol-phosphate synthase (EC 4.1.1.48), encoded by WP_069831735.1 or WP_069831736.1.
- C'-(3-Indolyl)-glycerol 3-phosphate + L-Serine → Glyceraldehyde 3-phosphate + H2O + L-Tryptophan in the cytosol. Tryptophan synthase (indoleglycerol phosphate) (EC 4.2.1.20), encoded by WP_069831738.1 or (WP_069831737.1 and WP_069831738.1).
- C'-(3-Indolyl)-glycerol 3-phosphate → Glyceraldehyde 3-phosphate + Indole in the cytosol. Tryptophan synthase (indoleglycerol phosphate) (EC 4.2.1.20), encoded by WP_069831738.1.
- Indole + L-Serine → H2O + L-Tryptophan in the cytosol. Tryptophan synthase (indole) (EC 4.2.1.20), encoded by WP_069831737.1.
- 2-Oxoglutarate + L-Phenylalanine ⇌ L-Glutamate + Phenylpyruvate in the cytosol. Phenylalanine transaminase (EC 2.6.1.9), encoded by WP_069829248.1 or WP_069829259.1 or WP_069829353.1 or WP_069830451.1.
- 2-Oxoglutarate + L-Tyrosine ⇌ 3-(4-Hydroxyphenyl)pyruvate + L-Glutamate in the cytosol. Tyrosine transaminase (EC 2.6.1.1, 2.6.1.5, 2.6.1.57), encoded by WP_069829248.1 or WP_069829259.1 or WP_069829353.1 or WP_069830451.1.
- Chorismate → Prephenate in the cytosol. Chorismate mutase (EC 5.4.99.5), encoded by WP_069830450.1 or WP_069830453.1.
- NAD+ + Prephenate → 3-(4-Hydroxyphenyl)pyruvate + CO2 + NADH in the cytosol. Prephenate dehydrogenase (EC 1.3.1.12), encoded by WP_069830452.1.
- H+ + Prephenate → CO2 + H2O + Phenylpyruvate in the cytosol. Prephenate dehydratase (EC 4.2.1.91), encoded by WP_069830450.1.
- H+ + Indolepyruvate ⇌ CO2 + Indole 3 acetaldehyde in the cytosol. Indole 3 pyruvate decarboxylase (EC 4.1.1.74), no gene assigned.

Subsystem: Tyrosine, Tryptophan, and Phenylalanine Metabolism